Organism: Tenderia electrophaga (SeqCode). Proteins placed by automatic annotation (unreviewed entries).

Member: acyl phosphate:glycerol-3-phosphate acyltransferase (EC 2.3.1.275). Genes: plsY (Tel_14950, A0A0S2TGT2)
  an acyl phosphate + sn-glycerol 3-phosphate = a 1-acyl-sn-glycero-3-phosphate + phosphate [RHEA:34075]
Member: phosphate acyltransferase (EC 2.3.1.274). Genes: plsX (Tel_09480, A0A0S2TE32)
  a fatty acyl-[ACP] + phosphate = an acyl phosphate + holo-[ACP] [RHEA:42292]

Pathway: phospholipid metabolism (lipid metabolism) in Tenderia electrophaga (SeqCode).
